A KEGG organism pathway
Organism: Spirosoma pollinicola (Prokaryotes > Bacteria > Bacteroidota > Spirosoma)
Genes are placed on KEGG's reference pathway by orthology. The organism may not use every step.

## Genes
- CWM47_14710: RNA polymerase subunit sigma [K03086]
- rpoN (CWM47_02430): RNA polymerase sigma-54 factor [K03092]

This pathway is Flagellar assembly - Spirosoma pollinicola.
KEGG pathway spir02040
Class: Cellular Processes > Cell motility
